A KEGG organism pathway
Organism: Sediminibacillus dalangtanensis (Prokaryotes > Bacteria > Bacilli > Sediminibacillus)
Derived from the reference map by orthology, which does not show that the pathway is active here.

Reaction sequence 1
1. L-Serine => O-Acetyl-L-serine. L-Serine + Acetyl-CoA <=> O-Acetyl-L-serine + CoA (R00586, EC 2.3.1.30). Catalysed by serine O-acetyltransferase: cysE (ERJ70_19740).
2. O-Acetyl-L-serine + Hydrogen sulfide => L-Cysteine. O-Acetyl-L-serine + Hydrogen sulfide <=> L-Cysteine + Acetate (R00897, EC 2.5.1.47). Catalysed by cysteine synthase: cysK (ERJ70_19580).

Reaction sequence 2 (genes listed for only part of it)
1. Sulfate <=> Adenylyl sulfate. ATP + Sulfate <=> Diphosphate + Adenylyl sulfate (R00529, EC 2.7.7.4). Catalysed by sulfate adenylyltransferase: sat (ERJ70_05465).
2. Adenylyl sulfate => 3'-Phosphoadenylyl sulfate. ATP + Adenylyl sulfate <=> ADP + 3'-Phosphoadenylyl sulfate (R00509, EC 2.7.1.25). Catalysed by adenylylsulfate kinase: cysC (ERJ70_05460).
3. 3'-Phosphoadenylyl sulfate => Sulfite. Thioredoxin + 3'-Phosphoadenylyl sulfate <=> Thioredoxin disulfide + Sulfite + Adenosine 3',5'-bisphosphate (R02021, EC 1.8.4.8). Catalysed by phosphoadenosine phosphosulfate reductase: ERJ70_05475.
4. Sulfite <=> Hydrogen sulfide. Reaction R00858 or R00859. No gene is listed for this step.

Further reactions
  3'-Phosphoadenylyl sulfate => Adenylyl sulfate. 3'-Phosphoadenylyl sulfate + H2O <=> Adenylyl sulfate + Orthophosphate (R00508, EC 3.1.3.7). Catalysed by bifunctional oligoribonuclease and PAP phosphatase NrnA: ERJ70_12630.
  O-Succinyl-L-homoserine + Hydrogen sulfide => Succinate + L-Homocysteine. O-Succinyl-L-homoserine + Hydrogen sulfide <=> L-Homocysteine + Succinate (R01288, EC 2.5.1.48). Catalysed by cystathionine gamma-synthase: ERJ70_18305.
  L-Homocysteine => Hydrogen sulfide. L-Homocysteine + H2O <=> Hydrogen sulfide + Ammonia + 2-Oxobutanoate (R01283, EC 4.4.1.2). Catalysed by cystathionine gamma-lyase / homocysteine desulfhydrase: ERJ70_04085.
  Thiosulfate => Sulfite. Thiosulfate + Cyanide ion <=> Sulfite + Thiocyanate (R01931, EC 2.8.1.1). Catalysed by thiosulfate/3-mercaptopyruvate sulfurtransferase: ERJ70_00625.
  L-Homoserine => O-Succinyl-L-homoserine. Succinyl-CoA + L-Homoserine <=> CoA + O-Succinyl-L-homoserine (R01777, EC 2.3.1.46). Catalysed by homoserine O-acetyltransferase/O-succinyltransferase: ERJ70_14040.
  Alkanesulfonate => Sulfite. Alkanesulfonate + Reduced FMN + Oxygen <=> Aldehyde + FMN + Sulfite + H2O (R07210, EC 1.14.14.5). Catalysed by FMN reductase: ERJ70_03760, ERJ70_05240, ssuE (ERJ70_15035).
  Dimethyl sulfone => Methanesulfonic acid. Dimethyl sulfone + 2 Reduced FMN + 2 Oxygen <=> Methanesulfonic acid + Formaldehyde + 2 FMN + 2 H2O (R10203, EC 1.14.14.35). Catalysed by dimethylsulfone monooxygenase: ERJ70_18060.
  Methanesulfonic acid => Sulfite. Methanesulfonic acid + Reduced FMN + Oxygen <=> FMN + Sulfite + H2O + Formaldehyde (R10206, EC 1.14.14.34, 1.14.14.5). Catalysed by FMN reductase: ERJ70_03760, ERJ70_05240, ssuE.

Other genes on the map
  ERJ70_14030: aliphatic sulfonate ABC transporter substrate-binding protein [K15553]
  ERJ70_14025: ABC transporter permease subunit [K15554]
  ERJ70_14020: ATP-binding cassette domain-containing protein [K15555; EC 7.6.2.14]

The pathway described above: Sulfur metabolism - Sediminibacillus dalangtanensis
KEGG pathway sedd00920
Class: Metabolism > Energy metabolism

Sulfur is an essential element for life and the metabolism of organic sulfur compounds plays an important role in the global sulfur cycle. Sulfur occurs in various oxidation states ranging from +6 in sulfate to -2 in sulfide (H2S). Sulfate reduction can occur in both an energy consuming assimilatory pathway and an energy producing dissimilatory pathway. The assimilatory pathway, which is found in a wide range of organisms, produces reduced sulfur compounds for the biosynthesis of S-containing amino acids and does not lead to direct excretion of sulfide. In the dissimilatory pathway, which is restricted to obligatory anaerobic bacterial and archaeal lineages, sulfate (or sulfur) is the terminal electron acceptor of the respiratory chain producing large quantities of inorganic sulfide. Both pathways start from the activation of sulfate by reaction with ATP to form adenylyl sulfate (APS). In the assimilatory pathway APS is converted to 3'-phosphoadenylyl sulfate (PAPS) and then reduced to sulfite, and sulfite is further reduced to sulfide by the assimilatory sulfite reductase. In the dissimilatory pathway APS is directly reduced to sulfite, and sulfite is further reduced to sulfide by the dissimilatory sulfite reductase. The capacity for oxidation of sulfur is quite widespread among bacteria and archaea, comprising phototrophs and chemolithoautotrophs. The SOX (sulfur-oxidation) system is a well-known sulfur oxidation pathway and is found in both photosynthetic and non-photosynthetic sulfur-oxidizing bacteria. Green sulfur bacteria and purple sulfur bacteria carry out anoxygenic photosynthesis with reduced sulfur compounds such as sulfide and elemental sulfur, as well as thiosulfate (in some species with the SOX system), as the electron donor for photoautotrophic growth. In some chemolithoautotrophic sulfur oxidizers (such as Thiobacillus denitrificans), it has been suggested that dissimilatory sulfur reduction enzymes operate in the reverse direction, forming a sulfur oxidation pathway from sulfite to APS and then to sulfate.

Modules complete in this genome
  Cysteine biosynthesis, serine => cysteine (M00021)
